MapMan bin: Lipid metabolism > glycerolipid metabolism > glycerolipid degradation > phospholipase activities > phospholipase A1 activities > phospholipase A1 (PC-PLA1)
Species: Arabidopsis thaliana
Database: MapMan bin assignment (MapMan store resource 532)
Identifier: 5.2.10.2.1.1
Parent bin: Lipid metabolism > glycerolipid metabolism > glycerolipid degradation > phospholipase activities > phospholipase A1 activities

Genes assigned to this bin (12):
- PLA-I{gamma}1 (alpha/beta-Hydrolases superfamily protein)
- DGL (alpha/beta-Hydrolases superfamily protein)
- DLAH (alpha/beta-Hydrolases superfamily protein)
- DSEL (alpha/beta-Hydrolases superfamily protein)
- AT1G51440 (alpha/beta-Hydrolases superfamily protein)
- DAD1 (alpha/beta-Hydrolases superfamily protein)
- AT1G06250 (alpha/beta-Hydrolases superfamily protein)
- AT2G31690 (alpha/beta-Hydrolases superfamily protein)
- PLA-I{beta]2 (alpha/beta-Hydrolases superfamily protein)
- AT2G31100 (alpha/beta-Hydrolases superfamily protein)
- AT2G30550 (alpha/beta-Hydrolases superfamily protein)
- AT2G42690 (alpha/beta-Hydrolases superfamily protein)
